L-methionine biosynthesis via de novo pathway in Pseudomonas mangrovi

Class: Amino-acid biosynthesis. Proteins placed by automatic annotation (unreviewed entries).

Sub-pathway: L-homoserine from L-aspartate
Step 1 of 3: aspartate kinase (EC 2.7.2.4). Genes: DBO85_12850 (A0A2T5P678)
  L-aspartate + ATP = 4-phospho-L-aspartate + ADP [RHEA:23776]
Step 2 of 3: aspartate-semialdehyde dehydrogenase (EC 1.2.1.11). Genes: asd (DBO85_18205, A0A2T5P4M9)
  L-aspartate 4-semialdehyde + phosphate + NADP(+) = 4-phospho-L-aspartate + NADPH + H(+) [RHEA:24284]
Step 3 of 3: homoserine dehydrogenase (EC 1.1.1.3). Genes: DBO85_04995 (A0A2T5PCN1)
  L-homoserine + NAD(+) = L-aspartate 4-semialdehyde + NADH + H(+) [RHEA:15757]

Sub-pathway: O-succinyl-L-homoserine from L-homoserine
Step 1 of 1: homoserine O-succinyltransferase (EC 2.3.1.46). Genes: metXS (DBO85_09435, A0A2T5P9B5)
  L-homoserine + succinyl-CoA = O-succinyl-L-homoserine + CoA [RHEA:22008]

Sub-pathway: L-homocysteine from O-succinyl-L-homoserine
Step 1 of 1. Genes: metZ (DBO85_18250, A0A2T5P4P2)
  O-succinyl-L-homoserine + hydrogen sulfide = L-homocysteine + succinate [RHEA:27826]

Sub-pathway: L-methionine from L-homocysteine (MetE route)
Step 1 of 1: 5-methyltetrahydropteroyltriglutamate--homocysteine S-methyltransferase (EC 2.1.1.14). Genes: metE (DBO85_11845, A0A2T5P8L0)
  5-methyltetrahydropteroyltri-L-glutamate + L-homocysteine = tetrahydropteroyltri-L-glutamate + L-methionine [RHEA:21196]

Sub-pathway: L-methionine from L-homocysteine (MetH route)
Step 1 of 1: methionine synthase (EC 2.1.1.13). Genes: DBO85_15800 (A0A2T5P7Q1)
  (6S)-5-methyl-5,6,7,8-tetrahydrofolate + L-homocysteine = (6S)-5,6,7,8-tetrahydrofolate + L-methionine [RHEA:11172]
